Protein homeostasis > ubiquitin-proteasome system > ubiquitin-fold protein conjugation > Cullin-based ubiquitylation complexes > CUL3-BTB E3 ubiquitin ligase complexes > scaffold component CUL3
Zea mays, MapMan bin assignment (MapMan store resource 537)

Identifier: 19.2.2.8.2.1
Parent bin: Protein homeostasis > ubiquitin-proteasome system > ubiquitin-fold protein conjugation > Cullin-based ubiquitylation complexes > CUL3-BTB E3 ubiquitin ligase complexes

Genes assigned to this bin (3):
- LOC100384196 (Cullin-3B)
- LOC103627724 (cullin-3A)
- LOC103641219 (cullin-3A)
